Pinene, camphor and geraniol degradation - Diaphorobacter limosus
KEGG pathway dls00907
Organism: Diaphorobacter limosus (Prokaryotes > Bacteria > Betaproteobacteria > Diaphorobacter)
Genes are placed on KEGG's reference pathway by orthology. The organism may not use every step.
Class: Metabolism > Metabolism of terpenoids and polyketides

Reactions:
* 3-Hydroxy-3-(4-methylpent-3-en-1-yl)glutaryl-CoA => 7-Methyl-3-oxo-6-octenoyl-CoA. 3-Hydroxy-3-(4-methylpent-3-en-1-yl)glutaryl-CoA <=> 7-Methyl-3-oxo-6-octenoyl-CoA + Acetate (R08090, EC 4.1.3.4). Catalysed by hydroxymethylglutaryl-CoA lyase: P4826_01005, P4826_09765.
* 7-Methyl-3-oxo-6-octenoyl-CoA => 5-Methylhex-4-enoyl-CoA. 7-Methyl-3-oxo-6-octenoyl-CoA + CoA <=> 5-Methylhex-4-enoyl-CoA + Acetyl-CoA (R08091, EC 2.3.1.16). Catalysed by acetyl-CoA acyltransferase: P4826_04865, P4826_09625, P4826_12305, P4826_15890.
* (2E)-5-Methylhexa-2,4-dienoyl-CoA => 3-Hydroxy-5-methylhex-4-enoyl-CoA. (2E)-5-Methylhexa-2,4-dienoyl-CoA + H2O <=> 3-Hydroxy-5-methylhex-4-enoyl-CoA (R08093, EC 4.2.1.17). Catalysed by enoyl-CoA hydratase: P4826_09125.
* 5-Methyl-3-oxo-4-hexenoyl-CoA => 3-Methylcrotonyl-CoA. 5-Methyl-3-oxo-4-hexenoyl-CoA + CoA <=> 3-Methylcrotonyl-CoA + Acetyl-CoA (R08095, EC 2.3.1.16). Catalysed by acetyl-CoA acyltransferase: P4826_04865, P4826_09625, P4826_12305, P4826_15890.
* cis-2-Methyl-5-isopropylhexa-2,5-dienoyl-CoA => 3-Hydroxy-2,6-dimethyl-5-methylene-heptanoyl-CoA. cis-2-Methyl-5-isopropylhexa-2,5-dienoyl-CoA + H2O <=> 3-Hydroxy-2,6-dimethyl-5-methylene-heptanoyl-CoA (R06411, EC 4.2.1.17). Catalysed by enoyl-CoA hydratase: P4826_09125.
* trans-2-Methyl-5-isopropylhexa-2,5-dienoyl-CoA => 3-Hydroxy-2,6-dimethyl-5-methylene-heptanoyl-CoA. trans-2-Methyl-5-isopropylhexa-2,5-dienoyl-CoA + H2O <=> 3-Hydroxy-2,6-dimethyl-5-methylene-heptanoyl-CoA (R06412, EC 4.2.1.17). Catalysed by enoyl-CoA hydratase: P4826_09125.
